# Amino acid metabolism > biosynthesis > aspartate family > aspartate-derived amino acids > threonine > threonine synthase

Organism: Lactuca sativa
Source: MapMan bin assignment (PLAZA 5.0)

Genes assigned to this bin (2):
- Lsat_1_v5_gn_5_141661
- Lsat_1_v5_gn_5_21680

Identifier: 4.1.2.2.7.1
Parent bin: Amino acid metabolism > biosynthesis > aspartate family > aspartate-derived amino acids > threonine
